Organism: Paraburkholderia xenovorans LB400. Proteins placed by automatic annotation (unreviewed entries).

Member: molybdopterin synthase (EC 2.8.1.12). Genes: Bxe_A2377 (Q13Z96)
  2 [molybdopterin-synthase sulfur-carrier protein]-C-terminal-Gly-aminoethanethioate + cyclic pyranopterin phosphate + H2O = molybdopterin + 2 [molybdopterin-synthase sulfur-carrier protein]-C-terminal Gly-Gly + 2 H(+) [RHEA:26333]
Member: molybdopterin adenylyltransferase (EC 2.7.7.75). Genes: Bxe_A1017 (Q13VF9)
  molybdopterin + ATP + H(+) = adenylyl-molybdopterin + diphosphate [RHEA:31331]
Member: molybdopterin molybdotransferase (EC 2.10.1.1). Genes: Bxe_A1059 (Q13VK1), Bxe_A2379 (Q13Z98)
  adenylyl-molybdopterin + molybdate = Mo-molybdopterin + AMP + H(+) [RHEA:35047]
Member: GTP 3',8-cyclase (EC 4.1.99.22). Genes: moaA (Bxe_A1061, Q13VK3), moaA (Bxe_A3837, Q144S8)
  GTP + AH2 + S-adenosyl-L-methionine = (8S)-3',8-cyclo-7,8-dihydroguanosine 5'-triphosphate + 5'-deoxyadenosine + L-methionine + A + H(+) [RHEA:49576]

Pathway: molybdopterin biosynthesis (cofactor biosynthesis) in Paraburkholderia xenovorans LB400.
